Exchange and demand reactions in Fervidobacterium nodosum Rt17 B1
Subsystem of EMBL GEMs Fervidobacterium nodosum Rt17 B1, a genome-scale metabolic model of Fervidobacterium nodosum Rt17 B1. It holds 109 reactions.

Boundary reactions, extracellular space, both ways: (S)-Propane-1,2-diol; D-Glucose; H2O; H+; Bicarbonate; L-Leucine; 3-Methylbutanoic acid; L-alanine-D-glutamate-meso-2,6-diaminoheptanedioate; 4-Aminobenzoate; L-Alanine; Chloride; L-Arabinose; 4-Aminobutanoate; Acetoacetate; Acetaldehyde; Phosphate; Riboflavin; Ammonium; Adenine; L-Malate; D-Alanyl-D-alanine; L-Asparagine; D-Alanine; L-Threonine; L-Arginine; Allantoin; Maltose; Maltotriose; Starch n=1200 repeat units (300 repeat units amylose, 900 repeat units amylopectin, corresponds to potatoe starch); Amylose (n=300 repeat units, alpha-1,4-glc); N-Acetyl-D-glucosamine(anhydrous)N-Acetylmuramic acid; D Arabinose; Fe3+; L-Lysine; Ornithine; L-Phenylalanine; Potassium; Cellobiose; Butyrate (n-C4:0); Benzoate; Calcium; Cellulose (n=6 repeating units); Cellulose (n=4 repeating units); L-Citrulline; Magnesium; Mn2+; Co2+; Zinc; Cold adapted KDO(2)-lipid (A); CO2; Cytosine; Cu2+; O2; L-Cystathionine; L-Glutamate; Dihydroxyacetone; Deoxyribose; Ethanolamine; Fe2+; Glycerophosphoglycerol; D-Galactose; D-Gluconate; D-Glucuronate; Beta-1,3/1,4-glucan (Barley, n=6, Glc beta1->3,4 Glc); Beta-1,3/1,4-glucan (Barley, n=4, Glc beta1->3,4 Glc); Glycolate; Glycogen (n=1500 repeat units) (glc alpha 1,4/6 glc); Guanine; Hydrogen sulfide; L-Histidine; 4-Hydroxyphenylacetate; Hypoxanthine; Indole 3 acetaldehyde; L-Isoleucine; Indole; Lactose; L-Lactate; Laminaribiose; Laminarin (n=30 repeat units, beta -1,3 glc); Maltoheptaose; Maltotetraose; D-Mannose 1-phosphate; Mannobiose (beta-1,4); Mannotriose (beta-1,4); Mannotetraose; Melibiose; Undecaprenyl diphosphate; Nicotinate; Nitrite; Nitric oxide; Phthiocerol dimycocerosate A (Mtb); Putrescine; Pullulan (n=1200 repeat units, alpha-1,4 and alph-1,6 bounds); Pyridoxine; Sulfate; L-Valine; Raffinose; Spermidine; D-Ribose; D-Sorbitol; Thymine; Trehalose; Undecaprenyl phosphate; Uracil; Xylan (4 backbone units, 1 glcur side chain); Xylotriose; D-Xylose; Xylobiose.

Boundary reactions, cytosol, leaves the system: 4-Hydroxy-benzyl alcohol.